Siroheme biosynthesis in Seonamhaeicola maritimus

Class: Porphyrin-containing compound metabolism. Proteins placed by automatic annotation (unreviewed entries).

Sub-pathway: sirohydrochlorin from precorrin-2
Step 1 of 1: precorrin-2 dehydrogenase (EC 1.3.1.76). Genes: FUA22_01240 (A0A5C7GJI3)
  precorrin-2 + NAD(+) = sirohydrochlorin + NADH + 2 H(+) [RHEA:15613]
